A KEGG organism pathway
Organism: Ochrobactrum sp. MT180101 (Prokaryotes > Bacteria > Alphaproteobacteria > Ochrobactrum)
Projected from a reference pathway through KEGG orthologs, so not all of it need apply to this organism.

## Reaction sequence 1
1) L-Glutamate => 4-Aminobutanoate. L-Glutamate <=> 4-Aminobutanoate + CO2 (R00261, EC 4.1.1.15). Catalysed by glutamate decarboxylase: HGK82_23565.
2) 4-Aminobutanoate <=> Succinate semialdehyde. 4-Aminobutanoate + Pyruvate <=> Succinate semialdehyde + L-Alanine (R10178, EC 2.6.1.96). Catalysed by 4-aminobutyrate---pyruvate transaminase: HGK82_00350.
3) Succinate semialdehyde => Succinate. Succinate semialdehyde + NAD+ + H2O <=> Succinate + NADH + H+ (R00713, EC 1.2.1.16). Catalysed by succinate-semialdehyde dehydrogenase / glutarate-semialdehyde dehydrogenase: HGK82_09725, HGK82_15075. Alternatively: Succinate semialdehyde + NADP+ + H2O <=> Succinate + NADPH + H+ (R00714, EC 1.2.1.16, 1.2.1.79). Catalysed by succinate-semialdehyde dehydrogenase / glutarate-semialdehyde dehydrogenase: HGK82_09725, HGK82_15075.

## Reaction sequence 2 (genes listed for only part of it)
1) Acetyl-CoA <=> Acetoacetyl-CoA. 2 Acetyl-CoA <=> CoA + Acetoacetyl-CoA (R00238, EC 2.3.1.9). Catalysed by acetyl-CoA C-acetyltransferase: HGK82_06820, HGK82_10385, HGK82_18660, HGK82_22910.
2) Acetoacetyl-CoA + Acetyl-CoA => (S)-3-Hydroxy-3-methylglutaryl-CoA. Reaction R01978. No gene is listed for this step.
3) (S)-3-Hydroxy-3-methylglutaryl-CoA => Acetoacetate + Acetyl-CoA. (S)-3-Hydroxy-3-methylglutaryl-CoA <=> Acetyl-CoA + Acetoacetate (R01360, EC 4.1.3.4). Catalysed by hydroxymethylglutaryl-CoA lyase: HGK82_12600.
4) Acetoacetate <=> (R)-3-Hydroxybutanoate. (R)-3-Hydroxybutanoate + NAD+ <=> Acetoacetate + NADH + H+ (R01361, EC 1.1.1.30). Catalysed by 3-hydroxybutyrate dehydrogenase: HGK82_10425.
5) From the product of step 3: Acetoacetate => Acetone. Reaction R01366. No gene is listed for this step.

## Further reactions
- Acetoacetate => Acetoacetyl-CoA. ATP + Acetoacetate + CoA <=> AMP + Diphosphate + Acetoacetyl-CoA (R01357, EC 6.2.1.16). Catalysed by acetoacetyl-CoA synthetase: HGK82_12580.
- Propan-2-ol <=> Acetone. Propan-2-ol + NAD+ <=> Acetone + NADH + H+ (R10703, EC 1.1.1.-). Catalysed by alcohol dehydrogenase: HGK82_16630.
- Succinate <=> Fumarate. Quinone + Succinate <=> Hydroquinone + Fumarate (R02164, EC 1.3.5.1). Catalysed by succinate dehydrogenase flavoprotein subunit: HGK82_11315; succinate dehydrogenase iron-sulfur subunit: HGK82_11310; succinate dehydrogenase cytochrome b subunit: sdhC (HGK82_11325); succinate dehydrogenase membrane anchor subunit: sdhD (HGK82_11320).
- Pyruvate => (S)-2-Acetolactate. (S)-2-Acetolactate + CO2 <=> 2 Pyruvate (R00226, EC 2.2.1.6). Catalysed by acetolactate synthase I/II/III large subunit: HGK82_07365, HGK82_08985, HGK82_13550, HGK82_16910, HGK82_24210; acetolactate synthase I/III small subunit: ilvN (HGK82_07360).
- (R)-Acetoin <=> (R,R)-Butane-2,3-diol. (R,R)-Butane-2,3-diol + NAD+ <=> (R)-Acetoin + NADH + H+ (R02946, EC 1.1.1.4). Catalysed by (R,R)-butanediol dehydrogenase / meso-butanediol dehydrogenase / diacetyl reductase: HGK82_20390.
- Diacetyl => (R)-Acetoin. (R)-Acetoin + NAD+ <=> Diacetyl + NADH + H+ (R02855, EC 1.1.1.303). Catalysed by (R,R)-butanediol dehydrogenase / meso-butanediol dehydrogenase / diacetyl reductase: HGK82_20390.
- Butanoyl-CoA => Crotonoyl-CoA. Butanoyl-CoA + FAD <=> FADH2 + Crotonoyl-CoA (R01175, EC 1.3.8.1). Catalysed by butyryl-CoA dehydrogenase: HGK82_18655.
- Crotonoyl-CoA <=> (S)-3-Hydroxybutanoyl-CoA. (S)-3-Hydroxybutanoyl-CoA <=> Crotonoyl-CoA + H2O (R03026, EC 4.2.1.150, 4.2.1.17). Catalysed by enoyl-CoA hydratase: HGK82_12405; short-chain-enoyl-CoA hydratase: HGK82_11615, HGK82_23015; 3-hydroxyacyl-CoA dehydrogenase / enoyl-CoA hydratase / 3-hydroxybutyryl-CoA epimerase: HGK82_22905.
- (S)-3-Hydroxybutanoyl-CoA <=> Acetoacetyl-CoA. (S)-3-Hydroxybutanoyl-CoA + NAD+ <=> Acetoacetyl-CoA + NADH + H+ (R01975, EC 1.1.1.35). Catalysed by 3-hydroxyacyl-CoA dehydrogenase / enoyl-CoA hydratase / 3-hydroxybutyryl-CoA epimerase: HGK82_22905; 3-hydroxyacyl-CoA dehydrogenase: HGK82_22850, HGK82_24225.
- (S)-3-Hydroxybutanoyl-CoA <=> Acetoacetyl-CoA. (S)-3-Hydroxybutanoyl-CoA + NADP+ <=> Acetoacetyl-CoA + NADPH + H+ (R01976, EC 1.1.1.157). Catalysed by 3-hydroxybutyryl-CoA dehydrogenase: HGK82_11015.
- (S)-3-Hydroxybutanoyl-CoA <=> (R)-3-Hydroxybutanoyl-CoA (R03276, EC 5.1.2.3). Catalysed by 3-hydroxyacyl-CoA dehydrogenase / enoyl-CoA hydratase / 3-hydroxybutyryl-CoA epimerase: HGK82_22905.
- Succinyl-CoA <=> Succinate. Succinyl-CoA + Acetate <=> Acetyl-CoA + Succinate (R10343, EC 2.8.3.18). Catalysed by succinyl-CoA:acetate CoA-transferase: HGK82_05180.
- meso-2,3-Butanediol <=> (S)-Acetoin. meso-2,3-Butanediol + NAD+ <=> (S)-Acetoin + NADH + H+ (R10504, EC 1.1.1.-). Catalysed by (R,R)-butanediol dehydrogenase / meso-butanediol dehydrogenase / diacetyl reductase: HGK82_20390.

Name of this pathway: Butanoate metabolism - Ochrobactrum sp. MT180101
KEGG pathway ocr00650
Class: Metabolism > Carbohydrate metabolism

## Modules complete in this genome
- GABA (gamma-Aminobutyrate) shunt (M00027)
